AMP biosynthesis via salvage pathway in Brucella tritici

Class: Purine metabolism. Proteins placed by automatic annotation (unreviewed entries).

Sub-pathway: AMP from ADP
Step 1 of 1: adenylate kinase (EC 2.7.4.3). Genes: adk (F9K91_17795, A0A6L3YAK8), adk (F9K91_22280, A0A833FLW6)
  AMP + ATP = 2 ADP [RHEA:12973]

Sub-pathway: AMP from adenine
Step 1 of 1: adenine phosphoribosyltransferase (EC 2.4.2.7). Genes: apt (F9K91_13935, A0A6L3YPH7)
  AMP + diphosphate = 5-phospho-alpha-D-ribose 1-diphosphate + adenine [RHEA:16609]
